Nitrogen metabolism - Limibacterium fermenti
KEGG pathway lfg00910
Organism: Limibacterium fermenti (Prokaryotes > Bacteria > Bacteroidota > Limibacterium)
Genes are placed on KEGG's reference pathway by orthology. The organism may not use every step.
Only part of this genome's gene assignments is listed here.
Class: Metabolism > Energy metabolism

The biological process of the nitrogen cycle is a complex interplay among different microorganisms catalyzing different reactions, where nitrogen is found in various oxidation states ranging from +5 in nitrate to -3 in ammonia. The core nitrogen cycle involves four reduction pathways and two oxidation pathways. Nitrogen fixation is the process of reducing atmospheric molecular nitrogen to ammonia, a biologically useful reduced form incorporated into amino acids and other vital compounds. The ability of fixing atmospheric nitrogen by the nitrogenase enzyme complex is present in restricted prokaryotes (diazotrophs). The other reduction pathways are assimilatory nitrate reduction and dissimilatory nitrate reduction both for conversion to ammonia, and denitrification. Denitrification is a respiration in which nitrate or nitrite is reduced as a terminal electron acceptor under low oxygen or anoxic conditions, producing gaseous nitrogen compounds (N2, NO and N2O) to the atmosphere. The two oxidation pathways are nitrification and anaerobic ammonium oxidation (anammox). Nitrification is the oxidation of ammonia (NH3) with oxygen into nitrite followed by the oxidation of nitrite into nitrate. The first step is performed by ammonia-oxidizing microorganisms (e.g., Nitrosomonas and Nitrosococcus) and the second step by nitrite-oxidizing microorganisms (e.g., Nitrobacter). Anammox is a biochemical process of oxidizing ammonium (NH4+) into dinitrogen gas (N2) using nitrite as an electron acceptor. It occurs in the anammoxosome, a membrane bound compartment inside the cytoplasm, of anammox bacteria (e.g., Planctomycetes).

Reactions:
* Nitrous oxide => Nitrogen. Nitrogen + 2 Ferricytochrome c + H2O <=> Nitrous oxide + 2 Ferrocytochrome c + 2 H+ (R02804, EC 1.7.2.4). Catalysed by nitrous-oxide reductase: nosZ (ABNK31_07400).
* L-Glutamate <=> Ammonia. L-Glutamate + NADP+ + H2O <=> 2-Oxoglutarate + Ammonia + NADPH + H+ (R00248, EC 1.4.1.13). Catalysed by glutamate synthase (NADPH) large chain: gltB (ABNK31_15715).
* L-Glutamine => L-Glutamate. 2 L-Glutamate + NADP+ <=> L-Glutamine + 2-Oxoglutarate + NADPH + H+ (R00114, EC 1.4.1.13). Catalysed by glutamate synthase (NADPH) large chain: gltB.
* Hydroxylamine => Ammonia. Ammonia + NAD+ + H2O <=> Hydroxylamine + NADH + H+ (R00143, EC 1.7.99.1). Catalysed by hydroxylamine reductase: hcp (ABNK31_15580).
